A KEGG organism pathway
Organism: Candidatus Fermentithermobacillus carboniphilus (Prokaryotes > Bacteria > other Bacillota > Fermentithermobacillus)
Genes are placed on KEGG's reference pathway by orthology. The organism may not use every step.
Only part of this genome's gene assignments is listed here.

[Interactions and regulation (reference wiring, genes placed by orthology)]
- Cobamide coenzyme binds meaB.

[Genes]
- meaB (IMF26_08635): GTPase [K07588; EC 3.6.5.-]

This pathway is Cobalamin transport and metabolism - Candidatus Fermentithermobacillus carboniphilus.
KEGG pathway fcz04980
Class: Organismal Systems > Digestive system
